One subsystem of phaeogem Aureococcus anophagefferens, a genome-scale metabolic model of Aureococcus anophagefferens: 9 reactions and 17 genes.

reaction | equation | compartment | EC | gene rule | PMID
N2-acetyl-L-ornithine:2-oxoglutarate 5-aminotransferase | N-acetyl-L-ornithine + 2-oxoglutarate <-> L-glutamate + N-acetyl-L-glutamate 5-semialdehyde | cytosol | - | (EGB07202) or (EGB10619) | -
N-Acetyl-L-glutamate-5-semialdehyde:NADP+ 5-oxidoreductase | phosphate + N-acetyl-L-glutamate 5-semialdehyde + NADP+ <-> H+ + N-acetylglutamyl-phosphate + NADPH | cytosol | - | (EGB05269) or (EGB06845) or (EGB05362) | -
ATP:N-acetyl-L-glutamate 5-phosphotransferase | N-acetyl-L-glutamate + ATP <-> N-acetylglutamyl-phosphate + ADP | cytosol | - | (EGB06845) or (EGB03186) or (EGB05269) | -
N2-Acetyl-L-ornithine:L-glutamate N-acetyltransferase | L-glutamate + N-acetyl-L-ornithine -> N-acetyl-L-glutamate + L-ornithine | cytosol | - | (EGB07710) or (EGB03779 and EGB09328) | -
Acetyl-CoA:L-glutamate N-acetyltransferase | L-glutamate + acetyl-CoA <-> H+ + N-acetyl-L-glutamate + coenzyme A | cytosol | - | (EGB05281) or (EGB03779 and EGB09328) or (EGB07710) or (EGB07165) or (EGB05269) | -
Carbamoyl-phosphate:L-ornithine carbamoyltransferase | L-ornithine + carbamoyl phosphate <-> H+ + L-citrulline + phosphate | cytosol | - | EGB03944 | -
L-Citrulline:L-aspartate ligase (AMP-forming) | L-aspartate + L-citrulline + ATP -> H+ + L-arginino-succinate + diphosphate + AMP | cytosol | - | EGB08719 | -
N-(L-Argininosuccinate) arginie-lyase | L-arginino-succinate <-> L-arginine + fumarate | cytosol | - | EGB07165 | -
Carbon-dioxide:L-glutamine amido-ligase (ADP-forming, | 2 ATP + L-glutamine + hydrogencarbonate + H2O -> L-glutamate + carbamoyl phosphate + 2 ADP + phosphate + 2 H+ | cytosol | - | (EGB05144) or (EGB12246) or (EGB10888) or (EGB09480) | -

Subsystem: L-arginine biosynthesis II (acetyl cycle)